Organism: Chelatococcus asaccharovorans. Proteins placed by automatic annotation (unreviewed entries).

Sub-pathway: L-histidine from 5-phospho-alpha-D-ribose 1-diphosphate
Step 1 of 9: ATP phosphoribosyltransferase (EC 2.4.2.17). Genes: hisG (C7450_108299, A0A2V3U238)
  1-(5-phospho-beta-D-ribosyl)-ATP + diphosphate = 5-phospho-alpha-D-ribose 1-diphosphate + ATP [RHEA:18473]
Step 2 of 9: phosphoribosyl-ATP diphosphatase (EC 3.6.1.31). Genes: hisE (C7450_105218, A0A2V3U833), C7450_101650 (A0A2V3UJD8)
  1-(5-phospho-beta-D-ribosyl)-ATP + H2O = 1-(5-phospho-beta-D-ribosyl)-5'-AMP + diphosphate + H(+) [RHEA:22828]
Step 3 of 9: phosphoribosyl-AMP cyclohydrolase (EC 3.5.4.19); phosphoribosyl-ATP diphosphatase (EC 3.6.1.31). Genes: hisI (C7450_106450, A0A2V3U706)
  1-(5-phospho-beta-D-ribosyl)-5'-AMP + H2O = 1-(5-phospho-beta-D-ribosyl)-5-[(5-phospho-beta-D-ribosylamino)methylideneamino]imidazole-4-carboxamide [RHEA:20049]
  1-(5-phospho-beta-D-ribosyl)-ATP + H2O = 1-(5-phospho-beta-D-ribosyl)-5'-AMP + diphosphate + H(+) [RHEA:22828]
Step 4 of 9: 1-(5-phosphoribosyl)-5-[(5-phosphoribosylamino)methylideneamino]imidazole-4-carboxamide isomerase (EC 5.3.1.16). Genes: hisA (C7450_105220, A0A2V3U6S6)
  1-(5-phospho-beta-D-ribosyl)-5-[(5-phospho-beta-D-ribosylamino)methylideneamino]imidazole-4-carboxamide = 5-[(5-phospho-1-deoxy-D-ribulos-1-ylimino)methylamino]-1-(5-phospho-beta-D-ribosyl)imidazole-4-carboxamide [RHEA:15469]
Step 5 of 9: imidazole glycerol-phosphate synthase (EC 4.3.2.10). Genes: hisF (C7450_105219, A0A2V3U6N7)
  5-[(5-phospho-1-deoxy-D-ribulos-1-ylimino)methylamino]-1-(5-phospho-beta-D-ribosyl)imidazole-4-carboxamide + L-glutamine = D-erythro-1-(imidazol-4-yl)glycerol 3-phosphate + 5-amino-1-(5-phospho-beta-D-ribosyl)imidazole-4-carboxamide + L-glutamate + H(+) [RHEA:24793]
Step 5 of 9: imidazole glycerol-phosphate synthase (EC 4.3.2.10); glutaminase (EC 3.5.1.2). Genes: hisH (C7450_105221, A0A2V3U6M1)
  5-[(5-phospho-1-deoxy-D-ribulos-1-ylimino)methylamino]-1-(5-phospho-beta-D-ribosyl)imidazole-4-carboxamide + L-glutamine = D-erythro-1-(imidazol-4-yl)glycerol 3-phosphate + 5-amino-1-(5-phospho-beta-D-ribosyl)imidazole-4-carboxamide + L-glutamate + H(+) [RHEA:24793]
  L-glutamine + H2O = L-glutamate + NH4(+) [RHEA:15889]
Step 6 of 9: imidazoleglycerol-phosphate dehydratase (EC 4.2.1.19). Genes: hisB (C7450_105223, A0A2V3U729)
  D-erythro-1-(imidazol-4-yl)glycerol 3-phosphate = 3-(imidazol-4-yl)-2-oxopropyl phosphate + H2O [RHEA:11040]
Step 7 of 9: histidinol-phosphate transaminase (EC 2.6.1.9). Genes: hisC (C7450_101339, A0A2V3UH38)
  L-histidinol phosphate + 2-oxoglutarate = 3-(imidazol-4-yl)-2-oxopropyl phosphate + L-glutamate [RHEA:23744]
Step 9 of 9: histidinol dehydrogenase (EC 1.1.1.23). Genes: hisD (C7450_111224, A0A2V3TYU1)
  L-histidinol + 2 NAD(+) + H2O = L-histidine + 2 NADH + 3 H(+) [RHEA:20641]

Pathway: L-histidine biosynthesis (amino-acid biosynthesis) in Chelatococcus asaccharovorans.
